A KEGG organism pathway
Organism: Mammaliicoccus sciuri (Prokaryotes > Bacteria > Bacilli > Mammaliicoccus)
Genes are placed on KEGG's reference pathway by orthology. The organism may not use every step.

Reactions:
Malonyl-CoA + Acyl-carrier protein => Malonyl-[acyl-carrier protein]. Malonyl-CoA + Acyl-carrier protein <=> CoA + Malonyl-[acyl-carrier protein] (R01626, EC 2.3.1.39). Catalysed by [acyl-carrier-protein] S-malonyltransferase: fabD (CEP64_07365).
Apo-[acyl-carrier protein] => Acyl-carrier protein. CoA + Apo-[acyl-carrier protein] <=> Adenosine 3',5'-bisphosphate + Acyl-carrier protein (R01625, EC 2.7.8.7). Catalysed by holo-[acyl-carrier protein] synthase: acpS (CEP64_02985).

Other genes on the map:
CEP64_07355: acyl carrier protein [K02078]

The pathway described above: Mycolic acid biosynthesis - Mammaliicoccus sciuri
KEGG pathway sscu00074
Class: Metabolism > Lipid metabolism
